Gluconeogenesis in Aspergillus parasiticus

Class: Carbohydrate biosynthesis. Proteins placed by automatic annotation (unreviewed entries).

Member: pyruvate, water dikinase (EC 2.7.9.2). Genes: BDV34DRAFT_234380 (A0A5N6DPG1)
  pyruvate + ATP + H2O = phosphoenolpyruvate + AMP + phosphate + 2 H(+) [RHEA:11364]
Member: triose-phosphate isomerase (EC 5.3.1.1). Genes: BDV34DRAFT_200450 (A0A5N6DC33), BDV34DRAFT_142271 (A0A5N6DDY2)
  D-glyceraldehyde 3-phosphate = dihydroxyacetone phosphate [RHEA:18585]
Member: phosphoenolpyruvate carboxykinase (ATP) (EC 4.1.1.49). Genes: BDV34DRAFT_212148 (A0A5N6DNU0)
  oxaloacetate + ATP = phosphoenolpyruvate + ADP + CO2 [RHEA:18617]
Member: pyruvate carboxylase (EC 6.4.1.1). Genes: BDV34DRAFT_137430 (A0A5N6DDX3)
  hydrogencarbonate + pyruvate + ATP = oxaloacetate + ADP + phosphate + H(+) [RHEA:20844]
